# A6JU28
Organism: Rattus norvegicus (translated from human by orthology)
Evidence: text mining, prediction, high-throughput screens or automatic expansion of pathway diagrams; not curated as such by hand
Identifier: A6JU28

Text-mined or predicted regulation:
- Transcription factors without a cited paper, each regulates transcription of A6JU28: A0A8I5ZMQ8, Ets1, Fos, Foxp1, Spi1 [PAZAR, DoRothEA confidence D]; E2f4 [ARACNe-GTEx, PAZAR, DoRothEA confidence D]; E2f5, Nfya, Nfyb [ReMap, DoRothEA confidence D]; Foxa1 [ENCODE-proximal, PAZAR, DoRothEA confidence D]; Yy1 [ENCODE-proximal]